pelargonidin conjugates biosynthesis

Organism: Panicum virgatum
Source: SwitchgrassCyc enzyme list, placed on PMN pathways by enzyme name (computationally predicted pathway/genome database)

Identifier: PWY-5139
Pathway class: Anthocyanin Biosynthesis
Part of: superpathway of anthocyanin biosynthesis (from pelargonidin 3-O-glucoside)
Linked pathways: pelargonidin-3,5-di-O-β-D-glucoside -> salvianin biosynthesis
Expected taxonomic range: Magnoliopsida
Expected taxonomic range: Magnoliopsida
References: PMID 10066805, 10845463, 12481098, 11905966, 751641, 680134

Summary (from the reference record of this pathway):
General background: Anthocyanins are produced in two distinguished sets of reactions, the first one (early-stage) leading to the first stable anthocyanidin, i.e. anthocyanidin-3-O-glucosides (anthocyanin biosynthesis) and the second one (late-stage) comprising further modification of those compounds such as glycosylation, acylation and methylation (this pathway). These late-stage reactions are concerned with fine adjustment for a variety of floral color which is diverse and less understood than the steps involved in the early-stage reactions [PMID 10066805] [PMID 10845463]. The decoration of pelargonidin (this pathway) is typical for a variety of plants such as Perilla frutescens, Verbena hybrida, Silene dioica [PMID 10066805] and Dahlia variabilis [PMID 12481098]. Many of the above mentioned plants are characterized by anthocyanins that are intermediately 5-O-glucosylated. About the pathway: All the modifications of the anthocyanidin-3-O-glucosides contribute to the stability of the anthocyanins and/or the refinement of the colors which appear in flowers and fruits. The 5-O-glucosylation of anthocyanidin-3-O-glucosides, catalyzed by the anthocyanin 5-O-glucosyltransferase (5-GT) does not significantly change the color of anthocyanins but is important for further modification of anthocyanin molecules [PMID 11905966] [PMID 10066805]. It has been discussed that these modifications increase the stability and color variation towards purple hues by inter- and intramolecular stacking of the anthocyanins with polyphenols. A significant contribution to intensification of color and color shift towards blue is accomplished by aromatic acylation with hydroxycinnamic acids of the anthocyanin molecules due to a bathochromic shift. The enzyme catalyzing this step, anthocyanin 3-O-glucoside-6"-O-acyltransferase has been characterized in Perilla frutescens [PMID 10845463]. The exact metabolic succession of aromatic acylation (C-ring 3-position, A-ring 5-position) of the anthocyanin glucosides (mono-, diglucoside) is not known and may depend on the species involved (compare salvianin biosynthesis and gentiodelphin biosynthesis). The other type of acylation that commonly contributes to furnish anthocyanins and many other secondary metabolites, i.e. aliphatic acylation, such as malonylation is thought to enhance pigment solubility in water, protect the anthocyanins from enzymatic degradation and facilitates the uptake of anthocyanins into vacuoles. The malonylation of anthocyanins, for instance catalyzed by the anthocyanidin 3-O-glucoside-6"-O-malonyltransferase [PMID 12481098] generally occurs under strict regiocontrol during the late stage of their biosynthesis. Other modifications of the anthocyanins involve further glycosylations catalyzed by anthocyanidin 3-O-glucoside-6"-O-rhamnosyltransferase and anthocyanidin 3-O-rutinoside-5-O-glucosyltransferase [PMID 751641]. Rhamnosylation appears to be a frequent step altering the structure of compounds and the nucleoside has been shown to be produced in plants, e.g. in red campion [PMID 680134].

Reactions in order:
1. UDP-β-L-rhamnose + pelargonidin-3-O-β-D-glucoside => pelargonidin-3-O-rutinoside + UDP + H+ (EC 2.4.1.-; RXN-7830)
   no enzyme is linked to this step in the database
2. UDP-α-D-glucose + pelargonidin-3-O-rutinoside => pelargonidin-3-O-rutinoside-5-O-β-D-glucoside + UDP + H+ (EC 2.4.1.116; RXN-7832)
   no enzyme is linked to this step in the database
3. pelargonidin-3-O-β-D-glucoside + UDP-α-D-glucose => pelargonidin-3,5-di-O-β-D-glucoside + UDP (EC 2.4.1; RXN-7828)
   no enzyme is linked to this step in the database
4. pelargonidin-3-O-β-D-glucoside + malonyl-CoA => pelargonidin-3-O-(6-O-malonyl-β-D-glucoside) + coenzyme A (EC 2.3.1.171; RXN-7834)
   enzyme: pelargonidin 3-O-glucoside 6\"-O-malonyltransferase, encoded by Pavir.9KG163500
5. pelargonidin-3-O-β-D-glucoside + (E)-caffeoyl-CoA => pelargonidin 3-O-β-D-caffeoylglucoside + pelargonidin 3-O-β-D-caffeoylglucoside + coenzyme A (EC 2.3.1; RXN-7997)
   enzyme: pelargonidin 3-O-glucoside 6''-O-caffeoyltransferase, encoded by Pavir.4KG031800, Pavir.4NG050000
6. (E)-4-coumaroyl-CoA + pelargonidin-3-O-β-D-glucoside => pelargonidin 3-O-β-D-p-coumaroylglucoside + coenzyme A (EC 2.3.1.-; RXN-7998)
   enzyme: pelargonidin 3-O-glucoside 6''-O-p-coumaroyltransferase, encoded by Pavir.4KG031800, Pavir.4NG050000

Genes (3): Pavir.9KG163500, Pavir.4KG031800, Pavir.4NG050000
